# Pinene, camphor and geraniol degradation - Photobacterium profundum
KEGG pathway ppr00907
Organism: Photobacterium profundum (Prokaryotes > Bacteria > other Gammaproteobacteria > Photobacterium)
The steps and any description are KEGG's general ones. This genome's genes are matched to them by orthology.
Class: Metabolism > Metabolism of terpenoids and polyketides

## Reactions
- 3-Hydroxy-3-(4-methylpent-3-en-1-yl)glutaryl-CoA => 7-Methyl-3-oxo-6-octenoyl-CoA. 3-Hydroxy-3-(4-methylpent-3-en-1-yl)glutaryl-CoA <=> 7-Methyl-3-oxo-6-octenoyl-CoA + Acetate (R08090, EC 4.1.3.4). Catalysed by hydroxymethylglutaryl-CoA lyase: CBU0520 (PBPRB1119).
- 7-Methyl-3-oxo-6-octenoyl-CoA => 5-Methylhex-4-enoyl-CoA. 7-Methyl-3-oxo-6-octenoyl-CoA + CoA <=> 5-Methylhex-4-enoyl-CoA + Acetyl-CoA (R08091, EC 2.3.1.16). Catalysed by acetyl-CoA acyltransferase: FADA (PBPRA0063), SF2420 (PBPRA0961).
- (2E)-5-Methylhexa-2,4-dienoyl-CoA => 3-Hydroxy-5-methylhex-4-enoyl-CoA. (2E)-5-Methylhexa-2,4-dienoyl-CoA + H2O <=> 3-Hydroxy-5-methylhex-4-enoyl-CoA (R08093, EC 4.2.1.17). Catalysed by 3-hydroxyacyl-CoA dehydrogenase / enoyl-CoA hydratase / 3-hydroxybutyryl-CoA epimerase: C2886 (PBPRA0962); 3-hydroxyacyl-CoA dehydrogenase / enoyl-CoA hydratase / 3-hydroxybutyryl-CoA epimerase / enoyl-CoA isomerase: C4793 (PBPRA0064).
- 3-Hydroxy-5-methylhex-4-enoyl-CoA => 5-Methyl-3-oxo-4-hexenoyl-CoA. 3-Hydroxy-5-methylhex-4-enoyl-CoA + NAD+ <=> 5-Methyl-3-oxo-4-hexenoyl-CoA + NADH + H+ (R08094, EC 1.1.1.35). Catalysed by 3-hydroxyacyl-CoA dehydrogenase / enoyl-CoA hydratase / 3-hydroxybutyryl-CoA epimerase: C2886; 3-hydroxyacyl-CoA dehydrogenase / enoyl-CoA hydratase / 3-hydroxybutyryl-CoA epimerase / enoyl-CoA isomerase: C4793.
- 5-Methyl-3-oxo-4-hexenoyl-CoA => 3-Methylcrotonyl-CoA. 5-Methyl-3-oxo-4-hexenoyl-CoA + CoA <=> 3-Methylcrotonyl-CoA + Acetyl-CoA (R08095, EC 2.3.1.16). Catalysed by acetyl-CoA acyltransferase: FADA, SF2420.
- cis-2-Methyl-5-isopropylhexa-2,5-dienoyl-CoA => 3-Hydroxy-2,6-dimethyl-5-methylene-heptanoyl-CoA. cis-2-Methyl-5-isopropylhexa-2,5-dienoyl-CoA + H2O <=> 3-Hydroxy-2,6-dimethyl-5-methylene-heptanoyl-CoA (R06411, EC 4.2.1.17). Catalysed by 3-hydroxyacyl-CoA dehydrogenase / enoyl-CoA hydratase / 3-hydroxybutyryl-CoA epimerase: C2886; 3-hydroxyacyl-CoA dehydrogenase / enoyl-CoA hydratase / 3-hydroxybutyryl-CoA epimerase / enoyl-CoA isomerase: C4793.
- trans-2-Methyl-5-isopropylhexa-2,5-dienoyl-CoA => 3-Hydroxy-2,6-dimethyl-5-methylene-heptanoyl-CoA. trans-2-Methyl-5-isopropylhexa-2,5-dienoyl-CoA + H2O <=> 3-Hydroxy-2,6-dimethyl-5-methylene-heptanoyl-CoA (R06412, EC 4.2.1.17). Catalysed by 3-hydroxyacyl-CoA dehydrogenase / enoyl-CoA hydratase / 3-hydroxybutyryl-CoA epimerase: C2886; 3-hydroxyacyl-CoA dehydrogenase / enoyl-CoA hydratase / 3-hydroxybutyryl-CoA epimerase / enoyl-CoA isomerase: C4793.
- Links (R)-(+)-Citronellal and Citronellate. (R)-(+)-Citronellal + NAD+ + H2O <=> Citronellate + NADH + H+ (R08087, EC 1.2.1.-). Catalysed by citronellol/citronellal dehydrogenase: MT3321 (PBPRB1269).
- Links (S)-(-)-Citronellal and Citronellate. (S)-(-)-Citronellal + NAD+ + H2O <=> Citronellate + NADH + H+ (R08096, EC 1.2.1.-). Catalysed by citronellol/citronellal dehydrogenase: MT3321.
- Links beta-Citronellol and (R)-(+)-Citronellal. beta-Citronellol + NAD+ <=> (R)-(+)-Citronellal + NADH + H+ (R10125, EC 1.1.1.-). Catalysed by citronellol/citronellal dehydrogenase: MT3321.
- Links (-)-Citronellol and (S)-(-)-Citronellal. (-)-Citronellol + NAD+ <=> (S)-(-)-Citronellal + NADH + H+ (R10126, EC 1.1.1.-). Catalysed by citronellol/citronellal dehydrogenase: MT3321.
